Fatty acid degradation - Escherichia coli BL21(DE3)
KEGG pathway ebl00071
Organism: Escherichia coli BL21(DE3) (Prokaryotes > Bacteria > Enterobacteria > Escherichia)
Genes are placed on KEGG's reference pathway by orthology. The organism may not use every step.
Class: Metabolism > Lipid metabolism

## beta-Oxidation (module M00087, complete in this genome)
Step 1: Palmitoyl-CoA => trans-Hexadec-2-enoyl-CoA. Palmitoyl-CoA + FAD <=> trans-Hexadec-2-enoyl-CoA + FADH2 (R01279, EC 1.3.99.-). Catalysed by acyl-CoA dehydrogenase: fadE (ECD_00216).
Step 2: trans-Hexadec-2-enoyl-CoA <=> (S)-3-Hydroxyhexadecanoyl-CoA. (S)-3-Hydroxyhexadecanoyl-CoA <=> trans-Hexadec-2-enoyl-CoA + H2O (R04738, EC 4.2.1.17). Catalysed by 3-hydroxyacyl-CoA dehydrogenase / enoyl-CoA hydratase / 3-hydroxybutyryl-CoA epimerase: fadJ (ECD_02265); 3-hydroxyacyl-CoA dehydrogenase / enoyl-CoA hydratase / 3-hydroxybutyryl-CoA epimerase / enoyl-CoA isomerase: fadB (ECD_03737).
Step 3: (S)-3-Hydroxyhexadecanoyl-CoA <=> 3-Oxopalmitoyl-CoA. (S)-3-Hydroxyhexadecanoyl-CoA + NAD+ <=> 3-Oxopalmitoyl-CoA + NADH + H+ (R04737, EC 1.1.1.35). Catalysed by 3-hydroxyacyl-CoA dehydrogenase / enoyl-CoA hydratase / 3-hydroxybutyryl-CoA epimerase: fadJ; 3-hydroxyacyl-CoA dehydrogenase / enoyl-CoA hydratase / 3-hydroxybutyryl-CoA epimerase / enoyl-CoA isomerase: fadB.
Step 4: 3-Oxopalmitoyl-CoA <=> Tetradecanoyl-CoA + Acetyl-CoA. Tetradecanoyl-CoA + Acetyl-CoA <=> CoA + 3-Oxopalmitoyl-CoA (R03991, EC 2.3.1.16). Catalysed by acetyl-CoA acyltransferase: fadI (ECD_02266), fadA (ECD_03736).
Step 5: Tetradecanoyl-CoA => trans-Tetradec-2-enoyl-CoA. Tetradecanoyl-CoA + FAD <=> trans-Tetradec-2-enoyl-CoA + FADH2 (R03990, EC 1.3.99.-). Catalysed by acyl-CoA dehydrogenase: fadE.
Step 6: trans-Tetradec-2-enoyl-CoA <=> (S)-3-Hydroxytetradecanoyl-CoA. (S)-3-Hydroxytetradecanoyl-CoA <=> trans-Tetradec-2-enoyl-CoA + H2O (R04740, EC 4.2.1.17). Catalysed by 3-hydroxyacyl-CoA dehydrogenase / enoyl-CoA hydratase / 3-hydroxybutyryl-CoA epimerase: fadJ; 3-hydroxyacyl-CoA dehydrogenase / enoyl-CoA hydratase / 3-hydroxybutyryl-CoA epimerase / enoyl-CoA isomerase: fadB.
Step 7: (S)-3-Hydroxytetradecanoyl-CoA <=> 3-Oxotetradecanoyl-CoA. (S)-3-Hydroxytetradecanoyl-CoA + NAD+ <=> 3-Oxotetradecanoyl-CoA + NADH (R04739, EC 1.1.1.35). Catalysed by 3-hydroxyacyl-CoA dehydrogenase / enoyl-CoA hydratase / 3-hydroxybutyryl-CoA epimerase: fadJ; 3-hydroxyacyl-CoA dehydrogenase / enoyl-CoA hydratase / 3-hydroxybutyryl-CoA epimerase / enoyl-CoA isomerase: fadB.
Step 8: 3-Oxotetradecanoyl-CoA <=> Lauroyl-CoA + Acetyl-CoA. Lauroyl-CoA + Acetyl-CoA <=> CoA + 3-Oxotetradecanoyl-CoA (R03858, EC 2.3.1.16). Catalysed by acetyl-CoA acyltransferase: fadI, fadA.
Step 9: Lauroyl-CoA => 2-trans-Dodecenoyl-CoA. Lauroyl-CoA + FAD <=> 2-trans-Dodecenoyl-CoA + FADH2 (R03857, EC 1.3.99.-). Catalysed by acyl-CoA dehydrogenase: fadE.
Step 10: 2-trans-Dodecenoyl-CoA <=> (S)-3-Hydroxydodecanoyl-CoA. (S)-3-Hydroxydodecanoyl-CoA <=> 2-trans-Dodecenoyl-CoA + H2O (R04170, EC 4.2.1.17). Catalysed by 3-hydroxyacyl-CoA dehydrogenase / enoyl-CoA hydratase / 3-hydroxybutyryl-CoA epimerase: fadJ; 3-hydroxyacyl-CoA dehydrogenase / enoyl-CoA hydratase / 3-hydroxybutyryl-CoA epimerase / enoyl-CoA isomerase: fadB.
Step 11: (S)-3-Hydroxydodecanoyl-CoA <=> 3-Oxododecanoyl-CoA. (S)-3-Hydroxydodecanoyl-CoA + NAD+ <=> 3-Oxododecanoyl-CoA + NADH + H+ (R04741, EC 1.1.1.35). Catalysed by 3-hydroxyacyl-CoA dehydrogenase / enoyl-CoA hydratase / 3-hydroxybutyryl-CoA epimerase: fadJ; 3-hydroxyacyl-CoA dehydrogenase / enoyl-CoA hydratase / 3-hydroxybutyryl-CoA epimerase / enoyl-CoA isomerase: fadB.
Step 12: 3-Oxododecanoyl-CoA <=> Decanoyl-CoA + Acetyl-CoA. Decanoyl-CoA + Acetyl-CoA <=> CoA + 3-Oxododecanoyl-CoA (R04742, EC 2.3.1.16). Catalysed by acetyl-CoA acyltransferase: fadI, fadA.
Step 13: Decanoyl-CoA => trans-Dec-2-enoyl-CoA. Decanoyl-CoA + FAD <=> trans-Dec-2-enoyl-CoA + FADH2 (R04754, EC 1.3.99.-). Catalysed by acyl-CoA dehydrogenase: fadE.
Step 14: trans-Dec-2-enoyl-CoA <=> (S)-Hydroxydecanoyl-CoA. (S)-Hydroxydecanoyl-CoA <=> trans-Dec-2-enoyl-CoA + H2O (R04744, EC 4.2.1.17). Catalysed by 3-hydroxyacyl-CoA dehydrogenase / enoyl-CoA hydratase / 3-hydroxybutyryl-CoA epimerase: fadJ; 3-hydroxyacyl-CoA dehydrogenase / enoyl-CoA hydratase / 3-hydroxybutyryl-CoA epimerase / enoyl-CoA isomerase: fadB.
Step 15: (S)-Hydroxydecanoyl-CoA <=> 3-Oxodecanoyl-CoA. Reaction R04743. No gene is listed for this step.
Step 16: 3-Oxodecanoyl-CoA <=> Octanoyl-CoA + Acetyl-CoA. Octanoyl-CoA + Acetyl-CoA <=> CoA + 3-Oxodecanoyl-CoA (R03778, EC 2.3.1.16). Catalysed by acetyl-CoA acyltransferase: fadI, fadA.
Step 17: Octanoyl-CoA => trans-Oct-2-enoyl-CoA. Octanoyl-CoA + FAD <=> trans-Oct-2-enoyl-CoA + FADH2 (R03777, EC 1.3.99.-). Catalysed by acyl-CoA dehydrogenase: fadE.
Step 18: trans-Oct-2-enoyl-CoA <=> (S)-3-Hydroxyoctanoyl-CoA. (S)-3-Hydroxyoctanoyl-CoA <=> trans-Oct-2-enoyl-CoA + H2O (R04746, EC 4.2.1.17). Catalysed by 3-hydroxyacyl-CoA dehydrogenase / enoyl-CoA hydratase / 3-hydroxybutyryl-CoA epimerase: fadJ; 3-hydroxyacyl-CoA dehydrogenase / enoyl-CoA hydratase / 3-hydroxybutyryl-CoA epimerase / enoyl-CoA isomerase: fadB.
Step 19: (S)-3-Hydroxyoctanoyl-CoA <=> 3-Oxooctanoyl-CoA. (S)-3-Hydroxyoctanoyl-CoA + NAD+ <=> 3-Oxooctanoyl-CoA + NADH + H+ (R04745, EC 1.1.1.35). Catalysed by 3-hydroxyacyl-CoA dehydrogenase / enoyl-CoA hydratase / 3-hydroxybutyryl-CoA epimerase: fadJ; 3-hydroxyacyl-CoA dehydrogenase / enoyl-CoA hydratase / 3-hydroxybutyryl-CoA epimerase / enoyl-CoA isomerase: fadB.
Step 20: 3-Oxooctanoyl-CoA <=> Hexanoyl-CoA + Acetyl-CoA. Hexanoyl-CoA + Acetyl-CoA <=> CoA + 3-Oxooctanoyl-CoA (R04747, EC 2.3.1.16). Catalysed by acetyl-CoA acyltransferase: fadI, fadA.
Step 21: Hexanoyl-CoA => trans-Hex-2-enoyl-CoA. Hexanoyl-CoA + FAD <=> trans-Hex-2-enoyl-CoA + FADH2 (R04751, EC 1.3.99.-). Catalysed by acyl-CoA dehydrogenase: fadE.
Step 22: trans-Hex-2-enoyl-CoA <=> (S)-Hydroxyhexanoyl-CoA. (S)-Hydroxyhexanoyl-CoA <=> trans-Hex-2-enoyl-CoA + H2O (R04749, EC 4.2.1.17). Catalysed by 3-hydroxyacyl-CoA dehydrogenase / enoyl-CoA hydratase / 3-hydroxybutyryl-CoA epimerase: fadJ; 3-hydroxyacyl-CoA dehydrogenase / enoyl-CoA hydratase / 3-hydroxybutyryl-CoA epimerase / enoyl-CoA isomerase: fadB.
Step 23: (S)-Hydroxyhexanoyl-CoA <=> 3-Oxohexanoyl-CoA. (S)-Hydroxyhexanoyl-CoA + NAD+ <=> 3-Oxohexanoyl-CoA + NADH + H+ (R04748, EC 1.1.1.35). Catalysed by 3-hydroxyacyl-CoA dehydrogenase / enoyl-CoA hydratase / 3-hydroxybutyryl-CoA epimerase: fadJ; 3-hydroxyacyl-CoA dehydrogenase / enoyl-CoA hydratase / 3-hydroxybutyryl-CoA epimerase / enoyl-CoA isomerase: fadB.
Step 24: 3-Oxohexanoyl-CoA <=> Butanoyl-CoA + Acetyl-CoA. Acetyl-CoA + Butanoyl-CoA <=> CoA + 3-Oxohexanoyl-CoA (R01177, EC 2.3.1.16, 2.3.1.9). Catalysed by acetyl-CoA C-acetyltransferase: atoB (ECD_02151), yqeF (ECD_02692); acetyl-CoA acyltransferase: fadI, fadA.
Step 25: Butanoyl-CoA => Crotonoyl-CoA. Butanoyl-CoA + FAD <=> FADH2 + Crotonoyl-CoA (R01175, EC 1.3.99.-). Catalysed by acyl-CoA dehydrogenase: fadE.
Step 26: Crotonoyl-CoA <=> (S)-3-Hydroxybutanoyl-CoA. (S)-3-Hydroxybutanoyl-CoA <=> Crotonoyl-CoA + H2O (R03026, EC 4.2.1.17). Catalysed by 3-hydroxyacyl-CoA dehydrogenase / enoyl-CoA hydratase / 3-hydroxybutyryl-CoA epimerase: fadJ; 3-hydroxyacyl-CoA dehydrogenase / enoyl-CoA hydratase / 3-hydroxybutyryl-CoA epimerase / enoyl-CoA isomerase: fadB.
Step 27: (S)-3-Hydroxybutanoyl-CoA <=> Acetoacetyl-CoA. (S)-3-Hydroxybutanoyl-CoA + NAD+ <=> Acetoacetyl-CoA + NADH + H+ (R01975, EC 1.1.1.35). Catalysed by 3-hydroxyacyl-CoA dehydrogenase / enoyl-CoA hydratase / 3-hydroxybutyryl-CoA epimerase: fadJ; 3-hydroxyacyl-CoA dehydrogenase / enoyl-CoA hydratase / 3-hydroxybutyryl-CoA epimerase / enoyl-CoA isomerase: fadB.
Step 28: Acetoacetyl-CoA <=> Acetyl-CoA. 2 Acetyl-CoA <=> CoA + Acetoacetyl-CoA (R00238, EC 2.3.1.16, 2.3.1.9). Catalysed by acetyl-CoA C-acetyltransferase: atoB, yqeF; acetyl-CoA acyltransferase: fadI, fadA.

## Further reactions
  Hexadecanoic acid <=> Palmitoyl-CoA. ATP + Hexadecanoic acid + CoA <=> AMP + Palmitoyl-CoA + Diphosphate (R01280, EC 6.2.1.3). Catalysed by long-chain-fatty-acid---CoA ligase: fadD (ECD_01775).
  (S)-3-Hydroxybutanoyl-CoA <=> (R)-3-Hydroxybutanoyl-CoA (R03276, EC 5.1.2.3). Catalysed by 3-hydroxyacyl-CoA dehydrogenase / enoyl-CoA hydratase / 3-hydroxybutyryl-CoA epimerase: fadJ; 3-hydroxyacyl-CoA dehydrogenase / enoyl-CoA hydratase / 3-hydroxybutyryl-CoA epimerase / enoyl-CoA isomerase: fadB.
  Acyl-carrier protein + Long-chain fatty acid <=> Long-chain acyl-[acyl-carrier protein]. ATP + Long-chain fatty acid + Acyl-carrier protein <=> AMP + Diphosphate + Long-chain acyl-[acyl-carrier protein] (R01406, EC 6.2.1.20). Catalysed by acyl-[acyl-carrier-protein]-phospholipid O-acyltransferase / long-chain-fatty-acid--[acyl-carrier-protein] ligase: aas (ECD_02684).
  cis,cis-3,6-Dodecadienoyl-CoA <=> trans,cis-Lauro-2,6-dienoyl-CoA (R04756, EC 5.3.3.8). Catalysed by 3-hydroxyacyl-CoA dehydrogenase / enoyl-CoA hydratase / 3-hydroxybutyryl-CoA epimerase / enoyl-CoA isomerase: fadB.
  Primary alcohol <=> Aldehyde. Primary alcohol + NAD+ <=> Aldehyde + NADH + H+ (R00623, EC 1.1.1.1). Catalysed by S-(hydroxymethyl)glutathione dehydrogenase / alcohol dehydrogenase: frmA (ECD_00310); acetaldehyde dehydrogenase / alcohol dehydrogenase: adhE (ECD_01215); alcohol dehydrogenase, propanol-preferring: adhP (ECD_01436); alcohol dehydrogenase: yiaY (ECD_03444).
  Oxidized rubredoxin => Reduced rubredoxin. 2 Reduced rubredoxin + NAD+ + H+ <=> 2 Oxidized rubredoxin + NADH (R02000, EC 1.18.1.3). Catalysed by 3-phenylpropionate/trans-cinnamate dioxygenase ferredoxin reductase component: hcaD (ECD_02434).

## Modules complete in this genome
  beta-Oxidation, acyl-CoA synthesis (M00086)
  beta-Oxidation (M00087)
